Ribosome 50S subunit in Rubrobacter xylanophilus DSM 9941

Genome GCF_000014185.1 (Actinomycetota); 33 of 33 orthologous groups present.

- RplA, Ribosomal protein L1 (COG0081): RXYL_RS10870 (WP_011565124.1, 230 aa)
- RplB, Ribosomal protein L2 (COG0090): RXYL_RS10805 (WP_011565111.1, 279 aa)
- RplC, Ribosomal protein L3 (COG0087): RXYL_RS10820 (WP_011565114.1, 205 aa)
- RplD, Ribosomal protein L4 (COG0088): RXYL_RS10815 (WP_011565113.1, 211 aa)
- RplE, Ribosomal protein L5 (COG0094): RXYL_RS10760 (WP_011565102.1, 180 aa)
- RplF, Ribosomal protein L6P/L9E (COG0097): RXYL_RS10745 (WP_011565099.1, 177 aa)
- RplI, Ribosomal protein L9 (COG0359): RXYL_RS04270 (WP_011563836.1, 149 aa)
- RplJ, Ribosomal protein L10 (COG0244): RXYL_RS10865 (WP_011565123.1, 174 aa)
- RplK, Ribosomal protein L11 (COG0080): RXYL_RS10875 (WP_011565125.1, 145 aa)
- RplL, Ribosomal protein L7/L12 (COG0222): RXYL_RS10860 (WP_011565122.1, 128 aa)
- RplM, Ribosomal protein L13 (COG0102): RXYL_RS10645 (WP_198004792.1, 139 aa)
- RplN, Ribosomal protein L14 (COG0093): RXYL_RS10770 (WP_011565104.1, 122 aa)
- RplO, Ribosomal protein L15 (COG0200): RXYL_RS10725 (WP_011565095.1, 152 aa)
- RplP, Ribosomal protein L16/L10AE (COG0197): RXYL_RS10785 (WP_011565107.1, 138 aa)
- RplQ, Ribosomal protein L17 (COG0203): RXYL_RS10675 (WP_011565086.1, 121 aa)
- RplR, Ribosomal protein L18 (COG0256): RXYL_RS10740 (WP_011565098.1, 116 aa)
- RplS, Ribosomal protein L19 (COG0335): RXYL_RS07090 (WP_011564372.1, 109 aa)
- RplT, Ribosomal protein L20 (COG0292): RXYL_RS06635 (WP_011564284.1, 133 aa)
- RplU, Ribosomal protein L21 (COG0261): RXYL_RS07770 (WP_011564504.1, 95 aa)
- RplV, Ribosomal protein L22 (COG0091): RXYL_RS10795 (WP_011565109.1, 127 aa)
- RplW, Ribosomal protein L23 (COG0089): RXYL_RS10810 (WP_011565112.1, 95 aa)
- RplX, Ribosomal protein L24 (COG0198): RXYL_RS10765 (WP_041328262.1, 105 aa)
- RplY, Ribosomal protein L25 (general stress protein Ctc) (COG1825): RXYL_RS04510 (WP_011563881.1, 226 aa)
- RpmA, Ribosomal protein L27 (COG0211): RXYL_RS07765 (WP_011564503.1, 86 aa)
- RpmB, Ribosomal protein L28 (COG0227): RXYL_RS17095 (WP_011564348.1, 71 aa)
- RpmC, Ribosomal protein L29 (COG0255): RXYL_RS10780 (WP_011565106.1, 67 aa)
- RpmD, Ribosomal protein L30/L7E (COG1841): RXYL_RS10730 (WP_011565096.1, 61 aa)
- RpmE, Ribosomal protein L31 (COG0254): RXYL_RS08425 (WP_011564632.1, 89 aa)
- RpmF, Ribosomal protein L32 (COG0333): RXYL_RS07010 (WP_011564356.1, 61 aa)
- RpmG, Ribosomal protein L33 (COG0267): RXYL_RS17275 (WP_011565128.1, 49 aa)
- RpmH, Ribosomal protein L34 (COG0230): RXYL_RS17565 (WP_011566125.1, 44 aa)
- RpmI, Ribosomal protein L35 (COG0291): RXYL_RS06630 (WP_011564283.1, 65 aa)
- RpmJ, Ribosomal protein L36 (COG0257): RXYL_RS10700 (WP_041328261.1, 37 aa)
